Organism: Zostera marina
Source: MapMan bin assignment (PLAZA 5.0)

Genes assigned to this bin (1):
- Zosma04g21610

MapMan bin: Cell cycle organisation > organelle division > plastid division > FtsZ ring placement > assembly factor (ARC3)
Identifier: 13.6.1.2.4
Parent bin: Cell cycle organisation > organelle division > plastid division > FtsZ ring placement
